A KEGG organism pathway
Organism: Ephemeroptericola cinctiostellae (Prokaryotes > Bacteria > Betaproteobacteria > Ephemeroptericola)
Derived from the reference map by orthology, which does not show that the pathway is active here.

[Reaction sequence 1]
(1) D-Fructose 6-phosphate => D-Glucosamine 6-phosphate. L-Glutamine + D-Fructose 6-phosphate <=> L-Glutamate + D-Glucosamine 6-phosphate (R00768, EC 2.6.1.16). Catalysed by glutamine---fructose-6-phosphate transaminase (isomerizing): glmS_1 (DTO96_100093), glmS_2 (DTO96_101254).
(2) D-Glucosamine 6-phosphate <=> alpha-D-Glucosamine 1-phosphate. alpha-D-Glucosamine 1-phosphate <=> D-Glucosamine 6-phosphate (R02060, EC 5.4.2.10). Catalysed by phosphoglucosamine mutase: glmM_2 (DTO96_101223).
(3) alpha-D-Glucosamine 1-phosphate => N-Acetyl-alpha-D-glucosamine 1-phosphate. Acetyl-CoA + alpha-D-Glucosamine 1-phosphate <=> CoA + N-Acetyl-alpha-D-glucosamine 1-phosphate (R05332, EC 2.3.1.157). Catalysed by bifunctional UDP-N-acetylglucosamine pyrophosphorylase / glucosamine-1-phosphate N-acetyltransferase: glmU_1 (DTO96_100096).
(4) N-Acetyl-alpha-D-glucosamine 1-phosphate => UDP-N-acetyl-alpha-D-glucosamine. UTP + N-Acetyl-alpha-D-glucosamine 1-phosphate <=> Diphosphate + UDP-N-acetyl-alpha-D-glucosamine (R00416, EC 2.7.7.23). Catalysed by bifunctional UDP-N-acetylglucosamine pyrophosphorylase / glucosamine-1-phosphate N-acetyltransferase: glmU_1.
(5) UDP-N-acetyl-alpha-D-glucosamine => UDP-N-acetyl-3-(1-carboxyvinyl)-D-glucosamine. Phosphoenolpyruvate + UDP-N-acetyl-alpha-D-glucosamine <=> UDP-N-acetyl-3-(1-carboxyvinyl)-D-glucosamine + Orthophosphate (R00660, EC 2.5.1.7). Catalysed by UDP-N-acetylglucosamine 1-carboxyvinyltransferase: murA (DTO96_100631).
(6) UDP-N-acetyl-3-(1-carboxyvinyl)-D-glucosamine => UDP-N-acetylmuramate. UDP-N-acetylmuramate + NAD+ <=> UDP-N-acetyl-3-(1-carboxyvinyl)-D-glucosamine + NADH + H+ (R03191, EC 1.3.1.98). Catalysed by UDP-N-acetylmuramate dehydrogenase: murB (DTO96_101594). Alternatively: UDP-N-acetylmuramate + NADP+ <=> UDP-N-acetyl-3-(1-carboxyvinyl)-D-glucosamine + NADPH + H+ (R03192, EC 1.3.1.98). Catalysed by UDP-N-acetylmuramate dehydrogenase: murB.

[Reaction sequence 2]
(1) 1,6-Anhydro-N-acetyl-beta-muramate => N-Acetylmuramic acid 6-phosphate. ATP + 1,6-Anhydro-N-acetyl-beta-muramate + H2O <=> ADP + N-Acetylmuramic acid 6-phosphate (R12755, EC 2.7.1.170). Catalysed by anhydro-N-acetylmuramic acid kinase: anmK (DTO96_102277).
(2) N-Acetylmuramic acid 6-phosphate => N-Acetylmuramate. N-Acetylmuramic acid 6-phosphate + H2O <=> N-Acetylmuramate + Orthophosphate (R11785, EC 3.1.3.105). Catalysed by N-acetyl-D-muramate 6-phosphate phosphatase: gph_1 (DTO96_100377).
(3) N-Acetylmuramate => N-Acetylmuramic acid alpha-1-phosphate. N-Acetylmuramate + ATP <=> N-Acetylmuramic acid alpha-1-phosphate + ADP (R11024, EC 2.7.1.221). Catalysed by N-acetylmuramate 1-kinase: DTO96_101092.
(4) N-Acetylmuramic acid alpha-1-phosphate => UDP-N-acetylmuramate. N-Acetylmuramic acid alpha-1-phosphate + UTP <=> UDP-N-acetylmuramate + Diphosphate (R11025, EC 2.7.7.99). Catalysed by N-acetyl-alpha-D-muramate 1-phosphate uridylyltransferase: cugP (DTO96_101093).

[Reaction sequence 3]
(1) alpha-D-Glucose => alpha-D-Glucose 6-phosphate. ATP + alpha-D-Glucose <=> ADP + alpha-D-Glucose 6-phosphate (R01786, EC 2.7.1.1). Catalysed by hexokinase: DTO96_102043.
(2) alpha-D-Glucose 6-phosphate <=> D-Glucose 1-phosphate. D-Glucose 1-phosphate <=> alpha-D-Glucose 6-phosphate (R00959, EC 5.4.2.2). Catalysed by phosphoglucomutase: pgm (DTO96_100711); phosphomannomutase / phosphoglucomutase: algC (DTO96_100563).
(3) D-Glucose 1-phosphate <=> UDP-glucose. UTP + D-Glucose 1-phosphate <=> Diphosphate + UDP-glucose (R00289, EC 2.7.7.9). Catalysed by UTP--glucose-1-phosphate uridylyltransferase: gtaB (DTO96_100934).

[Reaction sequence 4]
(1) D-Mannose => D-Mannose 6-phosphate. ATP + D-Mannose <=> ADP + D-Mannose 6-phosphate (R01326, EC 2.7.1.1). Catalysed by hexokinase: DTO96_102043.
(2) D-Mannose 6-phosphate <=> D-Mannose 1-phosphate (R01818, EC 5.4.2.8). Catalysed by phosphomannomutase: glmM_1 (DTO96_100939); phosphomannomutase / phosphoglucomutase: algC.
(3) D-Mannose 1-phosphate <=> GDP-mannose. GTP + D-Mannose 1-phosphate <=> Diphosphate + GDP-mannose (R00885, EC 2.7.7.13). Catalysed by mannose-1-phosphate guanylyltransferase / mannose-6-phosphate isomerase: algA (DTO96_100943).

[Reaction sequence 5]
(1) alpha-D-Galactose => alpha-D-Galactose 1-phosphate. ATP + alpha-D-Galactose <=> ADP + alpha-D-Galactose 1-phosphate (R01092, EC 2.7.1.6). Catalysed by galactokinase: galK (DTO96_102234).
(2) alpha-D-Galactose 1-phosphate <=> UDP-alpha-D-galactose. UDP-glucose + alpha-D-Galactose 1-phosphate <=> D-Glucose 1-phosphate + UDP-alpha-D-galactose (R00955, EC 2.7.7.12). Catalysed by UDPglucose--hexose-1-phosphate uridylyltransferase: galT (DTO96_102233).

[Further reactions]
D-Fructose 6-phosphate <=> D-Mannose 6-phosphate. D-Mannose 6-phosphate <=> D-Fructose 6-phosphate (R00772, EC 5.3.1.8). Catalysed by mannose-1-phosphate guanylyltransferase / mannose-6-phosphate isomerase: algA.
UDP-glucose <=> UDP-alpha-D-galactose (R00291, EC 5.1.3.2). Catalysed by UDP-glucose 4-epimerase: galE (DTO96_100485).
N-Acetyl-D-glucosamine 6-phosphate => D-Glucosamine 6-phosphate. N-Acetyl-D-glucosamine 6-phosphate + H2O <=> D-Glucosamine 6-phosphate + Acetate (R02059, EC 3.5.1.25). Catalysed by N-acetylglucosamine-6-phosphate deacetylase: nagA (DTO96_101255).
N-Acetyl-D-glucosamine => N-Acetyl-D-glucosamine 6-phosphate. Protein N(pi)-phospho-L-histidine + N-Acetyl-D-glucosamine <=> Protein histidine + N-Acetyl-D-glucosamine 6-phosphate (R05199, EC 2.7.1.193). Catalysed by N-acetylglucosamine PTS system EIICBA or EIICB component: nagE (DTO96_101252).
N-Acetyl-D-glucosamine => N-Acetyl-alpha-D-glucosamine 1-phosphate. N-Acetyl-D-glucosamine + ATP <=> N-Acetyl-alpha-D-glucosamine 1-phosphate + ADP (R08968, EC 2.7.1.162, 2.7.1.-). Catalysed by N-acetylmuramate 1-kinase: DTO96_101092.
D-Glucosamine => D-Glucosamine 6-phosphate. ATP + D-Glucosamine <=> ADP + D-Glucosamine 6-phosphate (R01961, EC 2.7.1.1). Catalysed by hexokinase: DTO96_102043.
Chitobiose => N-Acetyl-D-glucosamine. Chitobiose + H2O <=> 2 N-Acetyl-D-glucosamine (R00022, EC 3.2.1.52). Catalysed by beta-N-acetylhexosaminidase: nagZ (DTO96_102024).
alpha-D-Glucose 6-phosphate <=> beta-D-Fructose 6-phosphate (R02740, EC 5.3.1.9). Catalysed by glucose-6-phosphate isomerase: pgi (DTO96_100562).
alpha-D-Glucose 6-phosphate <=> D-Fructose 6-phosphate (R13199, EC 5.3.1.9). Catalysed by glucose-6-phosphate isomerase: pgi.
D-Glucose 1-phosphate <=> ADP-glucose. ATP + D-Glucose 1-phosphate <=> Diphosphate + ADP-glucose (R00948, EC 2.7.7.27). Catalysed by glucose-1-phosphate adenylyltransferase: glgC (DTO96_100708).
D-Glucose 1-phosphate <=> CDP-glucose. CTP + D-Glucose 1-phosphate <=> Diphosphate + CDP-glucose (R00956, EC 2.7.7.33). Catalysed by glucose-1-phosphate cytidylyltransferase: rfbF (DTO96_101653).
D-Glucose 1-phosphate => dTDP-glucose. dTTP + D-Glucose 1-phosphate <=> Diphosphate + dTDP-glucose (R02328, EC 2.7.7.24). Catalysed by glucose-1-phosphate thymidylyltransferase: rfbA (DTO96_100946).
D-Mannose => D-Mannose 6-phosphate. Protein N(pi)-phospho-L-histidine + D-Mannose <=> Protein histidine + D-Mannose 6-phosphate (R02630, EC 2.7.1.191). Catalysed by mannose PTS system EIIA component: manX (DTO96_102486).
D-Fructose => D-Fructose 6-phosphate. ATP + D-Fructose <=> ADP + D-Fructose 6-phosphate (R00760, EC 2.7.1.1). Catalysed by hexokinase: DTO96_102043.

The pathway described above: Amino sugar and nucleotide sugar metabolism - Ephemeroptericola cinctiostellae
KEGG pathway hyf00520
Class: Metabolism > Glycan biosynthesis and metabolism

[Modules complete in this genome]
UDP-Glc biosynthesis, Glc => UDP-Glc (M00549)
UDP-Gal biosynthesis, Gal => UDP-Gal (M00554)
UDP-GlcNAc biosynthesis, prokaryotes, Fru-6P => UDP-GlcNAc (M00909)
UDP-MurNAc biosynthesis, Fru-6P => UDP-MurNAc (M00995)
UDP-MurNAc biosynthesis, anhMurNAc => UDP-MurNAc (M00996)
GDP-Man biosynthesis, Man => GDP-Man (M01015)
GDP-Man biosynthesis, Fru-6P => GDP-Man (M01000)
